thiamin salvage II

Organism: Listeria monocytogenes 10403S
Source: 10403s_RastCyc 1.0.2.1
This pathway was predicted computationally in this organism.

Identifier: PWY-6897
Pathway class: Thiamine Salvage
Sub-pathways: hydroxymethylpyrimidine salvage
Linked pathways: hydroxymethylpyrimidine -> salvage; 4-methyl-5-(β-hydroxyethyl)thiazole -> salvage
Evidence: computational

Steps:
[hydroxymethylpyrimidine salvage]
1. ATP + hydroxymethylpyrimidine => H+ + ADP + 4-amino-2-methyl-5-phosphomethylpyrimidine (EC 2.7.1.49; OHMETPYRKIN-RXN)
   enzyme: hydroxymethylpyrimidine kinase, encoded by LMRG_00010; evidence: computational, PMID 15189570
2. 4-amino-2-methyl-5-phosphomethylpyrimidine + ATP => 4-amino-2-methyl-5-diphosphomethylpyrimidine + ADP (EC 2.7.4.7; PYRIMSYN3-RXN)
   enzyme: FIG105509: Phosphomethylpyrimidine kinase (EC 2.7.4.7), encoded by LMRG_00010
3. ATP + 4-methyl-5-(β-hydroxyethyl)thiazole => H+ + ADP + 4-methyl-5-(2-phosphonooxyethyl)thiazole (EC 2.7.1.50; THIAZOLSYN3-RXN)
   enzyme: Hydroxyethylthiazole kinase (EC 2.7.1.50), encoded by LMRG_00009
4. H+ + 4-methyl-5-(2-phosphonooxyethyl)thiazole + 4-amino-2-methyl-5-diphosphomethylpyrimidine => thiamin phosphate + diphosphate (EC 2.5.1.3; THI-P-SYN-RXN)
   enzyme: FIG000407: Thiamin-phosphate pyrophosphorylase (EC 2.5.1.3), encoded by LMRG_00011
   follows step 2
5. thiamin phosphate + ATP => thiamin diphosphate + ADP (EC 2.7.4.16; THI-P-KIN-RXN)
   no enzyme is linked to this step in the database

Genes (3): LMRG_00010, LMRG_00009, LMRG_00011
